Receptor: Cxcr4
Organism: Rattus norvegicus
Protein name: C-X-C chemokine receptor type 4

Ligands in cell-cell communication lists:
Cel (Bile salt-activated lipase): listed by ConnectomeDB2025; inferred from the human pair; PMID 18037996
Cxcl12: listed by ConnectomeDB2025; inferred from the human pair; PMID 10233851, 12714578, 22370717, 23469143, 8752280, 8752281, 9551924, 9712844
Cxcl14: listed by ConnectomeDB2025; inferred from the human pair; PMID 28360196
Cxcl17: listed by ConnectomeDB2025; inferred from the human pair; PMID 38502733
Defb14 (Beta-defensin 14): listed by ConnectomeDB2025; inferred from the human pair; PMID 23659571
Gpr15lg (Protein GPR15LG): listed by ConnectomeDB2025; inferred from the human pair; PMID 40394646
Hmgb1 (High mobility group protein B1): listed by ConnectomeDB2025; inferred from the human pair; PMID 22370717
Mif (Macrophage migration inhibitory factor): listed by ConnectomeDB2025; inferred from the human pair; PMID 17435771
Tff2 (Trefoil factor 2): listed by ConnectomeDB2025; inferred from the human pair; PMID 19064997, 23183167
Tff3 (Trefoil factor 3): listed by ConnectomeDB2025; inferred from the human pair; PMID 26780310
Zg16b: listed by ConnectomeDB2025; inferred from the human pair; PMID 20802527